One subsystem of Gut microbiome atlas model msp_1419, a genome-scale metabolic model of unclassified Sutterella (metagenomic species pangenome msp_1419): 3 reactions.
The model file names no subsystems; reactions are grouped by the subsystem or pathway that their identifiers have in BiGG, VMH, KEGG or MetaCyc, so a group may be only a fragment of its pathway.

reaction | equation | compartment | EC | gene rule | PMID
rxn07679 | H2O + trans-2-Enoyl-OPC8-CoA -> 3-Hydroxy-OPC8-CoA | cytosol | 4.2.1.17, 4.2.1.74 | - | -
rxn07683 | H2O + trans-2-Enoyl-OPC6-CoA -> 3-Hydroxy-OPC6-CoA | cytosol | 4.2.1.17, 4.2.1.74 | - | -
rxn07687 | H2O + trans-2-Enoyl-OPC4-CoA -> 3-Hydroxy-OPC4-CoA | cytosol | 4.2.1.17, 4.2.1.74 | - | -

Subsystem: alpha-Linolenic acid metabolism